MapMan bin: RNA processing > RNA surveillance > exosome complex > EXO9 core complex > component RRP46
Species: Dioscorea dumetorum
Database: MapMan bin assignment (PLAZA 5.0)
Identifier: 16.4.1.1.6
Parent bin: RNA processing > RNA surveillance > exosome complex > EXO9 core complex

Genes assigned to this bin (1):
- DDU359G0040
